Path2Models BMID000000140616: Selenocompound metabolism
Organism: Sulfobacillus acidophilus (strain ATCC 700253 / DSM 10332 / NAL)
11 reactions and 18 genes.
The model assigns no subsystems; reactions are grouped by the KEGG pathway of their KEGG reaction, so a group may be only a fragment of its pathway. Arrows are two-way because the pipeline did not curate directions.

reaction | equation | compartment | EC | gene rule | PMID
Hydrogen selenide:NADP+ oxidoreductase | 2 H(+) + 3 H2O + 3 NADP(+) + hydrogen selenide <-> 5 H(+) + selenous acid + 3 NADPH | intracellular | 1.8.1.2, 1.8.1.9 | Sulac_1648 or Sulac_2547 | -
R09367 | H(+) + selenous acid + 4 glutathione <-> glutathione disulfide(2-) + 3 H2O + selenodiglutathione(2-) | intracellular | - | - | -
ATP:selenide, water phosphotransferase | H2O + ATP + hydrogen selenide <-> H(+) + selenophosphate + AMP + phosphate | intracellular | 2.7.9.3 | Sulac_1423 or MetaCyc_GHYT_1467_MONOMER | -
selenophosphate:L-seryl-tRNASec selenium transferase | H(+) + phosphate + L-selenocysteinyl-tRNA(Sec) <-> selenophosphate + L-seryl-tRNA(Sec) | intracellular | 2.9.1.1 | Sulac_1343 or MetaCyc_GHYT_1380_MONOMER | -
L-selenocysteine selenide-lyase (L-alanine-forming) | H(+) + L-alanine zwitterion + an oxidized electron acceptor + hydrogen selenide <-> AH2 + L-selenocysteine zwitterion | intracellular | 4.4.1.16 | Sulac_1592 or MetaCyc_GHYT_1641_MONOMER | -
ATP:selenate adenylyltransferase | 2 H(+) + selenic acid + ATP <-> 2 H(+) + diphosphate(3-) + adenosine 5'-phosphoselenate | intracellular | 2.7.7.4 | Sulac_2901 or Sulac_3564 or MetaCyc_GHYT_3625_MONOMER or MetaCyc_GHYT_2955_MONOMER | -
Selenomethionine:tRNAMet ligase (AMP-forming) | diphosphate(3-) + AMP + Sem-tRNA(Met) <-> L-selenomethionine + ATP + tRNA(Met) | intracellular | 6.1.1.10 | Sulac_0156 | -
5-methyltetrahydropteroyltri-L-glutamate:L-selenohomocysteine Se-methyltransferase | 5 H(+) + L-selenomethionine + tetrahydropteroyltri-L-glutamate(4-) <-> 5 H(+) + selenohomocysteine + 5-methyltetrahydropteroyltri-L-glutamate(4-) | intracellular | 2.1.1.13, 2.1.1.14 | Sulac_0949 or Sulac_0950 or MetaCyc_GHYT_975_MONOMER | -
Selenocystathionine L-homocysteine-lyase (deaminating) | 2 H(+) + NH4(+) + pyruvate + selenohomocysteine <-> 2 H(+) + L-selenocystathionine + H2O | intracellular | 4.4.1.8 | Sulac_2385 or Sulac_2386 | -
Se-methyl-L-selenocysteine methaneselenol-lyase (deaminating; pyruvate-forming) | H2O + Se-methyl-L-selenocysteine zwitterion <-> NH4(+) + pyruvate + methylselenol | intracellular | 4.4.1.16 | Sulac_1592 | -
methaneselenol:NADP+ oxidoreductase | 2 H2O + 2 NADP(+) + methylselenol <-> 2 H(+) + Methylselenic acid + 2 NADPH | intracellular | 1.8.1.9 | Sulac_1648 or Sulac_2547 | -

Genes: Sulac_1648, Sulac_2547, Sulac_1423, MetaCyc_GHYT_1467_MONOMER, Sulac_0156, Sulac_1592, MetaCyc_GHYT_1641_MONOMER, Sulac_2901, Sulac_3564, MetaCyc_GHYT_3625_MONOMER, MetaCyc_GHYT_2955_MONOMER, Sulac_1343, MetaCyc_GHYT_1380_MONOMER, Sulac_2385, Sulac_2386, Sulac_0949, Sulac_0950, MetaCyc_GHYT_975_MONOMER